Organism: Saccharum spontaneum
Source: MapMan bin assignment (PLAZA 5.0)

Genes assigned to this bin (4):
Sspon.07G0001730-1A, Sspon.07G0001730-3C, Sspon.07G0021460-2D, Sspon.07G0030180-1C

MapMan bin: Protein homeostasis > ubiquitin-proteasome system > ubiquitin-fold protein conjugation > Cullin-based ubiquitylation complexes > CUL4-DDB1 E3 ubiquitin ligase complexes > substrate adaptor activities > COP1-SPA substrate adaptor subcomplex > regulator component SPA
Identifier: 19.2.2.8.3.4.4.2
Parent bin: Protein homeostasis > ubiquitin-proteasome system > ubiquitin-fold protein conjugation > Cullin-based ubiquitylation complexes > CUL4-DDB1 E3 ubiquitin ligase complexes > substrate adaptor activities > COP1-SPA substrate adaptor subcomplex
